L-phenylalanine biosynthesis in Streptococcus downei MFe28

Class: Amino-acid biosynthesis. Proteins placed by automatic annotation (unreviewed entries).

Sub-pathway: phenylpyruvate from prephenate
Step 1 of 1: prephenate dehydratase (EC 4.2.1.51). Genes: pheA (NCTC11391_01137, A0A380JDP3)
  prephenate + H(+) = 3-phenylpyruvate + CO2 + H2O [RHEA:21648]
